MapMan bin: Protein modification > phosphorylation > TKL protein kinase superfamily > protein kinase (Crinkly-like)
Species: Lolium perenne
Database: MapMan bin assignment (PLAZA 5.0)
Identifier: 18.4.1.26
Parent bin: Protein modification > phosphorylation > TKL protein kinase superfamily

Genes assigned to this bin (4):
V3.Lp_chr2_0G17128, V3.Lp_chr4_0G10932, V3.Lp_chr7_0.1G6708, V3.Lp_chr7_0.1G7906
